Organism: Brassica oleracea
Source: MapMan bin assignment (PLAZA 5.0)

Genes assigned to this bin (2):
- BolC1t03963H
- BolC7t41857H

MapMan bin: Protein biosynthesis > ribosome biogenesis > large ribosomal subunit (LSU) > LSU processome > pre-60S ribosomal subunit nuclear assembly > ARPF2-ARRS1 assembly complex > component ARPF2
Identifier: 17.1.2.2.1.11.1
Parent bin: Protein biosynthesis > ribosome biogenesis > large ribosomal subunit (LSU) > LSU processome > pre-60S ribosomal subunit nuclear assembly > ARPF2-ARRS1 assembly complex
